# Integrin signaling - Aspergillus chevalieri
KEGG pathway ache04518
Organism: Aspergillus chevalieri (Eukaryotes > Fungi > Ascomycetes > Eurotiomycetes)
Genes are placed on KEGG's reference pathway by orthology. The organism may not use every step.
Only part of this genome's gene assignments is listed here.

Genes
* RIM11 (ACHE_50255S): regulator of ime2 [K03083; EC 2.7.11.26]
* RAC1 (ACHE_70453A): Rho GTPase protein rac1 [K04392]
* CDC42 (ACHE_80305A): Rho GTPase [K04393]
* TOR1_1 (ACHE_40009A): phosphatidylinositol kinase-protein kinase tor1 [K07203; EC 2.7.11.1]
* TOR1_2 (ACHE_40135A): phosphatidylinositol kinase-related protein kinase Tor1 [K07203; EC 2.7.11.1]
